Pathway: TNF signaling pathway - Budorcas taxicolor (takin)
KEGG pathway btax04668
Organism: Budorcas taxicolor (takin) (Eukaryotes > Animals > Mammals > Artiodactyla)
Derived from the reference map by orthology, which does not show that the pathway is active here.
Class: Environmental Information Processing > Signal transduction

Tumor necrosis factor (TNF), as a critical cytokine, can induce a wide range of intracellular signal pathways including apoptosis and cell survival as well as inflammation and immunity. Activated TNF is assembled to a homotrimer and binds to its receptors (TNFR1, TNFR2) resulting in the trimerization of TNFR1 or TNFR2. TNFR1 is expressed by nearly all cells and is the major receptor for TNF (also called TNF-alpha). In contrast, TNFR2 is expressed in limited cells such as CD4 and CD8 T lymphocytes, endothelial cells, microglia, oligodendrocytes, neuron subtypes, cardiac myocytes, thymocytes and human mesenchymal stem cells. It is the receptor for both TNF and LTA (also called TNF-beta). Upon binding of the ligand, TNFR mediates the association of some adaptor proteins such as TRADD or TRAF2, which in turn initiate recruitment of signal transducers. TNFR1 signaling induces activation of many genes, primarily controlled by two distinct pathways, NF-kappa B pathway and the MAPK cascade, or apoptosis and necroptosis. TNFR2 signaling activates NF-kappa B pathway including PI3K-dependent NF-kappa B pathway and JNK pathway leading to survival.

## Interactions and regulation (reference wiring, genes placed by orthology)
- Key: -> activation, -| inhibition, => induced expression, =| repressed expression, --- binding, -+- dissociation, ..> indirect effect, -/- lost interaction, ... state change.
- TNF -> TNFRSF1A
- TNFRSF1A -> TRADD
- TNFRSF1A -+- BAG4
- TRAF2/TRAF5 -> MAP3K7; MAP3K14; BIRC2/BIRC3
- BIRC2/BIRC3 ubiquitinates RIPK1
- RIPK1 -> IKBKG
- MAP3K7 phosphorylates MAP2K4/MAP2K7, MAP2K3/MAP2K6 and IKBKB
- MAP2K3/MAP2K6 phosphorylates MAPK11 group (MAPK11, MAPK12, MAPK14, MAPK13)
- MAPK11 group -> CEBPB
- MAPK11 group ..> RPS6KA5/RPS6KA4
- RPS6KA5/RPS6KA4 -> CREB1 group (CREB1, CREB3L4, CREB3L2, CREB3L3, CREB3, CREB3L1, ATF2, ATF4, CREB5, ATF6B, 128071103 [CREB1], 128048350 [ATF4])
- MAP2K4/MAP2K7 phosphorylates MAPK8/MAPK10/MAPK9
- MAPK8/MAPK10/MAPK9 ..> JUN/FOS
- MAPK8/MAPK10/MAPK9 -> ITCH (phosphorylation)
- ITCH -| CFLAR
- CFLAR -| CASP8/CASP10
- CASP8/CASP10 -> CASP7; CASP3
- IKBKB phosphorylates NFKBIA
- NFKBIA -+- RELA/NFKB1
- RELA/NFKB1 => CFLAR
- MAP3K14 phosphorylates CHUK
- MAP3K5 -> MAP2K4/MAP2K7
- MAP3K8 -> MAP2K4/MAP2K7
- MAP3K8 phosphorylates MAP2K1
- MAP2K1 phosphorylates MAPK3/MAPK1
- MAPK3/MAPK1 ..> RPS6KA5/RPS6KA4
- ADAM17 --- RHBDF2/RHBDF1
- RHBDF2/RHBDF1 --- FRMD8
- RIPK1 --- RIPK3
- RIPK3 phosphorylates MLKL
- MLKL -> PGAM5
- RIPK1 -> FADD (phosphorylation)
- FADD -> CASP8/CASP10
- PGAM5 -> DNM1L (dephosphorylation)
- TNF/LTA -> TNFRSF1B
- TNFRSF1B -> TRAF2; DAB2IP
- TNFRSF1B -> IRF1 (indirect effect)
- TRAF2 -> PIK3CB group (PIK3CB, PIK3CD, PIK3CA, PIK3R3, PIK3R2, PIK3R1); MAP3K14; BIRC2/BIRC3
- MAP3K14 phosphorylates IKBKG/IKBKB/CHUK
- IKBKG/IKBKB/CHUK phosphorylates NFKBIA
- PIK3CB group ..> AKT3/AKT2/AKT1 (phosphorylation)
- BIRC2/BIRC3 -> RIPK1
- RIPK1 -> MAP2K3
- MAP2K3 phosphorylates MAPK11 group
- DAB2IP ..> MAPK8/MAPK10/MAPK9
- MAPK8/MAPK10/MAPK9 phosphorylates JUN
- IRF1 => 128052625 [IFNB] group (128052625 [IFNB], 128052626 [IFNB], 128052627 [IFNB], 128052628 [IFNB], 128052635 [IFNB], 128052636 [IFNB], 128052637 [IFNB], 128052638 [IFNB], 128052639 [IFNB], 128052640 [IFNB], 128052652 [IFNB])

## Genes
- CCL20 (128043869): C-C motif chemokine 20 [K14625]
- MAPK3 (128043958): mitogen-activated protein kinase 3 [K04371; EC 2.7.11.24]
- 128044434: vascular cell adhesion molecule 1 [K06527]
- 128044435: vascular cell adhesion molecule 1 [K06527]
- JUN (128044447): transcription factor Jun [K04448]
- PIK3R3 (128044474): phosphatidylinositol 3-kinase regulatory subunit gamma [K02649]
- CSF1 (128044745): macrophage colony-stimulating factor 1 [K05453]
- CREB3L4 (128044759): cyclic AMP-responsive element-binding protein 3-like protein 4 [K09048]
- PIK3CB (128045803): phosphatidylinositol 4,5-bisphosphate 3-kinase catalytic subunit beta isoform [K00922; EC 2.7.1.153]
- CREB3L2 (128046532): cyclic AMP-responsive element-binding protein 3-like protein 2 [K09048]
- CREB5 (128046584): cyclic AMP-responsive element-binding protein 5 isoform X1 [K09047]
- IL6 (128046952): interleukin-6 [K05405]
- MAPK8 (128047244): mitogen-activated protein kinase 8 isoform X1 [K04440; EC 2.7.11.24]
- MAPK11 (128047426): mitogen-activated protein kinase 11 [K04441; EC 2.7.11.24]
- TNFRSF1A (128047668): tumor necrosis factor receptor superfamily member 1A isoform X1 [K03158]
- ATF4 (128047885): cyclic AMP-dependent transcription factor ATF-4 [K04374]
- 128048350: cyclic AMP-dependent transcription factor ATF-4 [K04374]
- MAPK12 (128048391): mitogen-activated protein kinase 12 [K04441; EC 2.7.11.24]
- DNM1L (128048763): dynamin-1-like protein isoform X1 [K17065; EC 3.6.5.5]
- TAB1 (128049014): TGF-beta-activated kinase 1 and MAP3K7-binding protein 1 [K04403]
- NFKB1 (128049417): nuclear factor NF-kappa-B p105 subunit isoform X1 [K02580]
- 128049546: C-X-C motif chemokine 1/2/3 [K05505]
- 128049610: C-X-C motif chemokine 1/2/3 [K05505]
- 128049611: C-X-C motif chemokine 1/2/3 [K05505]
- MAPK10 (128049619): mitogen-activated protein kinase 10 [K04440; EC 2.7.11.24]
- 128049973: C-X-C motif chemokine 5/6 [K05506]
- CXCL10 (128050033): C-X-C motif chemokine 10 [K12671]
- PIK3R2 (128050540): phosphatidylinositol 3-kinase regulatory subunit beta [K02649]
- MAP2K7 (128050697): dual specificity mitogen-activated protein kinase kinase 7 isoform X1 [K04431; EC 2.7.12.2]
- JUNB (128050788): transcription factor JunB [K09028]
- 128050853: interferon gamma inducible protein 47 [K17072]
- 128050854: interferon gamma inducible protein 47 [K17072]
- 128050857: interferon gamma inducible protein 47 [K17072]
- IRF1 (128050882): interferon regulatory factor 1 [K09444]
- 128050899: intercellular adhesion molecule 1 [K06490]
- MAPK9 (128051495): mitogen-activated protein kinase 9 isoform X1 [K04440; EC 2.7.11.24]
- CREB3L3 (128051508): cyclic AMP-responsive element-binding protein 3-like protein 3 [K09048]
- 128051541: intercellular adhesion molecule 1 [K06490]
- CSF2 (128051607): granulocyte-macrophage colony-stimulating factor [K05427]
- 128051762: TNF receptor-associated factor 3 [K03174]
- CREB3 (128052214): cyclic AMP-responsive element-binding protein 3 isoform X1 [K09048]
- TRAF1 (128052448): TNF receptor-associated factor 1 [K03172]
- 128052625: interferon beta [K05415]
- 128052626: interferon beta [K05415]
- 128052627: interferon beta [K05415]
- 128052628: interferon beta [K05415]
- 128052635: interferon beta [K05415]
- 128052636: interferon beta [K05415]
- 128052637: interferon beta [K05415]
- 128052638: interferon beta [K05415]
- 128052639: interferon beta [K05415]
- 128052640: interferon beta [K05415]
- 128052652: interferon beta [K05415]
- TAB2 (128053126): TGF-beta-activated kinase 1 and MAP3K7-binding protein 2 [K04404]
- MAP3K5 (128053214): mitogen-activated protein kinase kinase kinase 5 [K04426; EC 2.7.11.25]
- MAP3K7 (128053252): mitogen-activated protein kinase kinase kinase 7 [K04427; EC 2.7.11.25]
- TNFAIP3 (128053331): tumor necrosis factor alpha-induced protein 3 [K11859; EC 3.4.19.12]
- MMP14 (128053747): matrix metalloproteinase-14 [K07763; EC 3.4.24.80]
- FOS (128053951): protein c-Fos [K04379]
- MAP2K1 (128054045): dual specificity mitogen-activated protein kinase kinase 1 [K04368; EC 2.7.12.2]
- RIPK3 (128054462): receptor-interacting serine/threonine-protein kinase 3 [K08847; EC 2.7.11.1]
- RPS6KA5 (128054614): ribosomal protein S6 kinase alpha-5 isoform X1 [K04445; EC 2.7.11.1]
- DAB2IP (128055230): disabled homolog 2-interacting protein isoform X1 [K19901]
- ADAM17 (128055238): disintegrin and metalloproteinase domain-containing protein 17 [K06059; EC 3.4.24.86]
- MAPK14 (128055294): mitogen-activated protein kinase 14 [K04441; EC 2.7.11.24]
- TRAF2 (128055475): TNF receptor-associated factor 2 [K03173; EC 2.3.2.27]
- MAPK13 (128055801): mitogen-activated protein kinase 13 [K04441; EC 2.7.11.24]
- RIPK1 (128055992): receptor-interacting serine/threonine-protein kinase 1 isoform X1 [K02861; EC 2.7.11.1]
- EDN1 (128056360): endothelin-1 isoform X1 [K16366]
- ATF6B (128056429): cyclic AMP-dependent transcription factor ATF-6 beta isoform X1 [K09049]
- IL1B (128056569): interleukin-1 beta [K04519]
- IL18R1 (128056589): interleukin-18 receptor 1 [K05173]
- TNF (128056772): tumor necrosis factor [K03156]
- LTA (128056921): lymphotoxin-alpha [K05468]
- JAG1 (128058122): protein jagged-1 [K06052]
- CEBPB (128058313): CCAAT/enhancer-binding protein beta [K10048]
- MMP9 (128058597): matrix metalloproteinase-9 [K01403; EC 3.4.24.35]
- MAP3K8 (128058726): mitogen-activated protein kinase kinase kinase 8 [K04415; EC 2.7.11.25]
- ITCH (128058832): E3 ubiquitin-protein ligase Itchy homolog isoform X1 [K05632; EC 2.3.2.26]
- BIRC2 (128060118): LOW QUALITY PROTEIN: baculoviral IAP repeat-containing protein 2 [K16060]
- CREB3L1 (128060385): cyclic AMP-responsive element-binding protein 3-like protein 1 [K09048]
- BIRC3 (128060491): baculoviral IAP repeat-containing protein 3 [K16060]
- 128060536: stromelysin-1-like [K01394; EC 3.4.24.17]
- CASP10 (128060900): caspase-10 [K04400; EC 3.4.22.63]
- TNFRSF1B (128061416): tumor necrosis factor receptor superfamily member 1B [K05141]
- CREB1 (128061475): cyclic AMP-responsive element-binding protein 1 isoform X1 [K05870]
- AKT3 (128061491): RAC-gamma serine/threonine-protein kinase [K04456; EC 2.7.11.1]
- PTGS2 (128061601): prostaglandin G/H synthase 2 [K11987; EC 1.14.99.1]
- TRAF5 (128061711): TNF receptor-associated factor 5 [K09849]
- SELE (128061758): E-selectin [K06494]
- PIK3CD (128061813): phosphatidylinositol 4,5-bisphosphate 3-kinase catalytic subunit delta isoform isoform X1 [K00922; EC 2.7.1.153]
- LIF (128062119): leukemia inhibitory factor [K05419]
- MAPK1 (128062160): mitogen-activated protein kinase 1 [K04371; EC 2.7.11.24]
- IL15 (128062532): interleukin-15 [K05433]
- PGAM5 (128062655): serine/threonine-protein phosphatase PGAM5, mitochondrial isoform X1 [K15637; EC 3.1.3.16]
- CYLD (128062951): ubiquitin carboxyl-terminal hydrolase CYLD isoform X1 [K08601; EC 3.4.19.12]
- TRADD (128063092): tumor necrosis factor receptor type 1-associated DEATH domain protein [K03171]
- CX3CL1 (128063251): fractalkine isoform X1 [K05508]
- BCL3 (128063292): B-cell lymphoma 3 protein [K09258]
- NOD2 (128063305): nucleotide-binding oligomerization domain-containing protein 2 [K10165]
- MLKL (128063711): mixed lineage kinase domain-like protein [K08849; EC 2.7.11.1]
- AKT2 (128063870): RAC-beta serine/threonine-protein kinase [K04456; EC 2.7.11.1]
- MAP2K4 (128064467): dual specificity mitogen-activated protein kinase kinase 4 isoform X1 [K04430; EC 2.7.12.2]
- MAP2K3 (128064641): dual specificity mitogen-activated protein kinase kinase 3 isoform X1 [K04432; EC 2.7.12.2]
- RHBDF2 (128064680): inactive rhomboid protein 2 [K27588]
- SOCS3 (128064715): suppressor of cytokine signaling 3 [K04696]
- CASP8 (128064775): caspase-8 [K04398; EC 3.4.22.61]
- 128064805: C-C motif chemokine 5 [K12499]
- MAP3K14 (128065013): mitogen-activated protein kinase kinase kinase 14 [K04466; EC 2.7.11.25]
- MAP2K6 (128065178): dual specificity mitogen-activated protein kinase kinase 6 isoform X1 [K04433; EC 2.7.12.2]
- 128065365: C-C motif chemokine 2 [K14624]
- ATF2 (128065610): cyclic AMP-dependent transcription factor ATF-2 isoform X1 [K04450]
- RHBDF1 (128065635): inactive rhomboid protein 1 isoform X1 [K27588]
- PIK3R1 (128066235): phosphatidylinositol 3-kinase regulatory subunit alpha [K02649]
- NFKBIA (128066643): NF-kappa-B inhibitor alpha [K04734]
- TRAF3 (128066664): TNF receptor-associated factor 3 [K03174]
- CFLAR (128066790): CASP8 and FADD-like apoptosis regulator isoform X1 [K04724]
- AKT1 (128067048): RAC-alpha serine/threonine-protein kinase [K04456; EC 2.7.11.1]
- CHUK (128067677): inhibitor of nuclear factor kappa-B kinase subunit alpha isoform X1 [K04467; EC 2.7.11.10]
- CASP7 (128067718): caspase-7 isoform X1 [K04397; EC 3.4.22.60]
- FAS (128067871): tumor necrosis factor receptor superfamily member 6 [K04390]
- IKBKB (128068238): inhibitor of nuclear factor kappa-B kinase subunit beta isoform X1 [K07209; EC 2.7.11.10]
- BAG4 (128068298): BAG family molecular chaperone regulator 4 [K09558]
- VEGFC (128068325): vascular endothelial growth factor C [K05449]
- CASP3 (128068336): caspase-3 [K02187; EC 3.4.22.56]
- RPS6KA4 (128068508): ribosomal protein S6 kinase alpha-4 [K16510; EC 2.7.11.1]
- RELA (128068546): transcription factor p65 [K04735]
- FADD (128068641): FAS-associated death domain protein [K02373]
- PIK3CA (128068699): phosphatidylinositol 4,5-bisphosphate 3-kinase catalytic subunit alpha isoform [K00922; EC 2.7.1.153]
- FRMD8 (128068735): FERM domain-containing protein 8 [K23972]
- IKBKG (128069947): NF-kappa-B essential modulator isoform X1 [K07210]
- XIAP (128070186): E3 ubiquitin-protein ligase XIAP [K04725; EC 2.3.2.27]
- TAB3 (128070203): TGF-beta-activated kinase 1 and MAP3K7-binding protein 3 isoform X1 [K12793]
- VEGFD (128070311): vascular endothelial growth factor D [K05449]
- 128071103: cyclic AMP-responsive element-binding protein 1 [K05870]

## Related pathways
- MAPK signaling pathway; NF-kappa B signaling pathway; Ubiquitin mediated proteolysis; PI3K-Akt signaling pathway; Apoptosis
